Clusters of the STRING functional association network
Organism: Trifolium pratense

Mixed, incl. Defense response to nematode, and Malectin domain: L195_g020204, L195_g025035, L195_g004517, L195_g004765, L195_g008056, L195_g012410
SRP54-type protein, GTPase domain, and Signal recognition particle receptor beta subunit: L195_g048894, L195_g061214, L195_g054767, L195_g020850, L195_g003753
Mixed, incl. Brassinosteroid mediated signaling pathway, and MAP kinase kinase kinase activity: L195_g060378, L195_g027938, L195_g029699, L195_g030948, L195_g032201, L195_g032836, L195_g033428, L195_g034234, L195_g034636, L195_g037584, L195_g038354, L195_g041580, L195_g000314, L195_g046439, L195_g017237, L195_g017310, L195_g017772, L195_g018181, L195_g019930, L195_g020032, L195_g022632, L195_g023779, L195_g024405, L195_g025079, L195_g025318, L195_g025632, L195_g026883, L195_g000171, L195_g000229, L195_g000313, L195_g000651, L195_g001387, L195_g002736, L195_g003375, L195_g004809, L195_g005651, L195_g005910, L195_g005988, L195_g006033, L195_g006510, L195_g006857, L195_g008268, L195_g009120, L195_g009131, L195_g009555, L195_g010500, L195_g010976, L195_g011508
Mixed, incl. Detection of hormone stimulus, and Serine/threonine-protein kinase BSK: L195_g060378, L195_g027938, L195_g029699, L195_g032836, L195_g033428, L195_g034234, L195_g034636, L195_g037584, L195_g038354, L195_g041580, L195_g000314, L195_g046439, L195_g017310, L195_g017772, L195_g018181, L195_g019930, L195_g020032, L195_g022632, L195_g023779, L195_g024405, L195_g025079, L195_g025318, L195_g025632, L195_g000171, L195_g000229, L195_g000313, L195_g000651, L195_g001387, L195_g002736, L195_g003375, L195_g004809, L195_g005651, L195_g005988, L195_g006033, L195_g006510, L195_g006857, L195_g008268, L195_g009120, L195_g009131, L195_g009555, L195_g010500, L195_g010976, L195_g011508
Mixed, incl. Detection of hormone stimulus, and Serine/threonine-protein kinase BSK: L195_g060378, L195_g027938, L195_g029699, L195_g032836, L195_g033428, L195_g034636, L195_g037584, L195_g038354, L195_g041580, L195_g000314, L195_g046439, L195_g017310, L195_g017772, L195_g018181, L195_g020032, L195_g022632, L195_g023779, L195_g024405, L195_g025079, L195_g025318, L195_g025632, L195_g000229, L195_g000313, L195_g000651, L195_g001387, L195_g002736, L195_g005651, L195_g005988, L195_g006033, L195_g006510, L195_g006857, L195_g008268, L195_g009120, L195_g009555, L195_g010500, L195_g010976, L195_g011508
Detection of hormone stimulus, and Serine/threonine-protein kinase BSK: L195_g027938, L195_g029699, L195_g032836, L195_g033428, L195_g038354, L195_g000314, L195_g046439, L195_g018181, L195_g020032, L195_g023779, L195_g025079, L195_g025318, L195_g025632, L195_g000229, L195_g000313, L195_g000651, L195_g001387, L195_g006033, L195_g006510, L195_g006857, L195_g008268, L195_g009555
Serine/threonine-protein kinase BSK, and Detection of hormone stimulus: L195_g032836, L195_g000314, L195_g018181, L195_g020032, L195_g023779, L195_g025079, L195_g000229, L195_g000313, L195_g001387, L195_g006510, L195_g006857, L195_g009555
Serine/threonine-protein kinase BSK, and Brassinosteroid receptor BRI1, island domain: L195_g032836, L195_g000314, L195_g018181, L195_g000313, L195_g006510, L195_g006857, L195_g009555
Detection of hormone stimulus, and Brassinosteroid mediated signaling pathway: L195_g029699, L195_g033428, L195_g038354, L195_g025632, L195_g000651
MAP kinase kinase kinase activity, and Brassinosteroid mediated signaling pathway: L195_g060378, L195_g034636, L195_g037584, L195_g017310, L195_g017772, L195_g024405, L195_g002736, L195_g009120, L195_g010500, L195_g010976
MAP kinase kinase kinase activity, and Transmembrane receptor protein serine/threonine kinase activity: L195_g060378, L195_g037584, L195_g017772, L195_g009120, L195_g010500
Mixed, incl. Ethylene-responsive protein kinase Le-CTR1, and Receptor-like protein 23-like: L195_g030948, L195_g032201, L195_g017237, L195_g026883, L195_g005910
Mixed, incl. Receptor serine/threonine kinase binding, and Pollen receptor-like kinase 1-6/SFR4-like: L195_g031938, L195_g020240, L195_g022146, L195_g023116, L195_g005688, L195_g007366, L195_g011754
Mostly uncharacterized, incl. Extension to Ser/Thr-type protein kinases, and MAP kinase kinase kinase activity: L195_g049268, L195_g049839, L195_g057645, L195_g013473, L195_g028892, L195_g030899, L195_g040816, L195_g041003, L195_g041311, L195_g041574, L195_g039794, L195_g042334, L195_g042995, L195_g043302, L195_g043710, L195_g044344, L195_g014955, L195_g015684, L195_g016652, L195_g016817, L195_g017070, L195_g017254, L195_g017624, L195_g017794, L195_g018979, L195_g020141, L195_g021289, L195_g022374, L195_g022774, L195_g023270, L195_g023610, L195_g024653, L195_g025074, L195_g025232, L195_g000036, L195_g000554, L195_g001079, L195_g001299, L195_g001427, L195_g001551, L195_g001612, L195_g002451, L195_g004033, L195_g004430, L195_g005020, L195_g006270, L195_g007553, L195_g007753, L195_g009709, L195_g010151, L195_g010251, L195_g010455, L195_g011294, L195_g011335, L195_g011669, L195_g011842, L195_g012664, L195_g013639, L195_g014495
Mixed, incl. Extension to Ser/Thr-type protein kinases, and MAP kinase kinase kinase activity: L195_g049268, L195_g049839, L195_g013473, L195_g030899, L195_g040816, L195_g041003, L195_g041311, L195_g041574, L195_g039794, L195_g042334, L195_g042995, L195_g043302, L195_g044344, L195_g015684, L195_g016652, L195_g016817, L195_g017070, L195_g017254, L195_g017624, L195_g017794, L195_g018979, L195_g020141, L195_g021289, L195_g022374, L195_g022774, L195_g023270, L195_g023610, L195_g024653, L195_g025074, L195_g025232, L195_g000036, L195_g000554, L195_g001079, L195_g001299, L195_g001427, L195_g001551, L195_g001612, L195_g002451, L195_g004033, L195_g004430, L195_g005020, L195_g006270, L195_g007553, L195_g007753, L195_g009709, L195_g010151, L195_g010251, L195_g010455, L195_g011294, L195_g011335, L195_g011669, L195_g011842, L195_g012664, L195_g013639
Mixed, incl. MAP kinase kinase kinase activity, and Extension to Ser/Thr-type protein kinases: L195_g049268, L195_g049839, L195_g013473, L195_g030899, L195_g041003, L195_g041311, L195_g041574, L195_g039794, L195_g042334, L195_g042995, L195_g043302, L195_g044344, L195_g015684, L195_g016817, L195_g017070, L195_g017624, L195_g020141, L195_g022374, L195_g022774, L195_g023270, L195_g023610, L195_g024653, L195_g025074, L195_g025232, L195_g000036, L195_g000554, L195_g001079, L195_g001427, L195_g001551, L195_g001612, L195_g004033, L195_g004430, L195_g005020, L195_g007753, L195_g009709, L195_g010151, L195_g010251, L195_g011335, L195_g011842, L195_g012664, L195_g013639
Mixed, incl. Extension to Ser/Thr-type protein kinases, and Dual specificity protein phosphatase PHS1: L195_g049268, L195_g041003, L195_g041574, L195_g042334, L195_g042995, L195_g043302, L195_g016817, L195_g017070, L195_g023610, L195_g025074, L195_g000554, L195_g001079, L195_g001427, L195_g004430, L195_g005020, L195_g007753, L195_g010151, L195_g010251, L195_g011335, L195_g012664, L195_g013639
Mixed, incl. Protein kinase, C-terminal, and Pattern recognition receptor signaling pathway: L195_g049268, L195_g041003, L195_g042334, L195_g042995, L195_g043302, L195_g016817, L195_g023610, L195_g025074, L195_g000554, L195_g001427, L195_g004430, L195_g005020, L195_g007753, L195_g010151, L195_g011335, L195_g013639
Mixed, incl. Signaling by Hippo, and Actin-fragmin kinase, catalytic: L195_g049268, L195_g041003, L195_g042334, L195_g043302, L195_g016817, L195_g023610, L195_g001427, L195_g004430, L195_g007753, L195_g010151, L195_g013639
Mixed, incl. Signaling by Hippo, and Dual specificity phosphatase, catalytic domain: L195_g041003, L195_g043302, L195_g016817, L195_g004430, L195_g013639
Mixed, incl. DWD HYPERSENSITIVE TO UV-B 1, and siRNA-mediated silencing protein NRDE-2: L195_g049839, L195_g013473, L195_g041311, L195_g044344, L195_g015684, L195_g017624, L195_g020141, L195_g022374, L195_g022774, L195_g023270, L195_g024653, L195_g025232, L195_g000036, L195_g001551, L195_g001612, L195_g004033, L195_g009709, L195_g011842
Mixed, incl. DWD HYPERSENSITIVE TO UV-B 1, and siRNA-mediated silencing protein NRDE-2: L195_g013473, L195_g041311, L195_g044344, L195_g015684, L195_g017624, L195_g020141, L195_g022774, L195_g023270, L195_g025232, L195_g001612, L195_g004033, L195_g009709
siRNA-mediated silencing protein NRDE-2, and Regulation of mitotic cytokinetic process: L195_g013473, L195_g044344, L195_g015684, L195_g017624, L195_g001612, L195_g004033
Formation of cytoplasmic translation initiation complex, and Lys63-specific deubiquitinase activity: L195_g048632, L195_g017654, L195_g049800, L195_g050021, L195_g050033, L195_g052203, L195_g061451, L195_g053388, L195_g054730, L195_g056460, L195_g057660, L195_g027927, L195_g029002, L195_g029389, L195_g030061, L195_g030724, L195_g031790, L195_g033558, L195_g034621, L195_g035816, L195_g039585, L195_g039999, L195_g040145, L195_g041885, L195_g042602, L195_g036899, L195_g045898, L195_g046211, L195_g015064, L195_g015188, L195_g015696, L195_g016514, L195_g019103, L195_g020030, L195_g020373, L195_g020479, L195_g020460, L195_g021675, L195_g021807, L195_g022975, L195_g025964, L195_g026153, L195_g026285, L195_g002307, L195_g004260, L195_g004818, L195_g006042, L195_g007328, L195_g008102, L195_g008146, L195_g008823, L195_g009403, L195_g011085, L195_g011595, L195_g013048, L195_g013269, L195_g014365, L195_g014434, L195_g014835
Mixed, incl. Mo25-like, and Cell morphogenesis central region: L195_g040816, L195_g016652, L195_g017254, L195_g017794, L195_g018979, L195_g001299, L195_g002451, L195_g006270, L195_g010455, L195_g011294, L195_g011669
Formation of cytoplasmic translation initiation complex, and Lys63-specific deubiquitinase activity: L195_g017654, L195_g049800, L195_g050021, L195_g050033, L195_g052203, L195_g061451, L195_g054730, L195_g056460, L195_g057660, L195_g027927, L195_g029002, L195_g029389, L195_g030061, L195_g030724, L195_g031790, L195_g033558, L195_g034621, L195_g035816, L195_g039585, L195_g039999, L195_g041885, L195_g042602, L195_g036899, L195_g046211, L195_g015064, L195_g015696, L195_g016514, L195_g019103, L195_g020030, L195_g020373, L195_g020479, L195_g020460, L195_g021675, L195_g025964, L195_g026153, L195_g026285, L195_g002307, L195_g004260, L195_g004818, L195_g006042, L195_g007328, L195_g008102, L195_g008146, L195_g008823, L195_g009403, L195_g011085, L195_g011595, L195_g013048, L195_g013269, L195_g014365, L195_g014434, L195_g014835
Cell morphogenesis central region, and Mo25-like: L195_g017254, L195_g017794, L195_g018979, L195_g002451, L195_g011294
Mixed, incl. Early nodulin 93 ENOD93 protein, and Peptidyl-serine modification: L195_g057645, L195_g028892, L195_g043710, L195_g014955, L195_g014495
Formation of cytoplasmic translation initiation complex: L195_g017654, L195_g049800, L195_g050021, L195_g050033, L195_g052203, L195_g061451, L195_g054730, L195_g056460, L195_g057660, L195_g027927, L195_g029389, L195_g030061, L195_g030724, L195_g031790, L195_g033558, L195_g034621, L195_g035816, L195_g039585, L195_g039999, L195_g041885, L195_g042602, L195_g036899, L195_g015064, L195_g015696, L195_g016514, L195_g019103, L195_g020030, L195_g020373, L195_g020479, L195_g020460, L195_g025964, L195_g026153, L195_g026285, L195_g002307, L195_g004260, L195_g006042, L195_g007328, L195_g008102, L195_g008823, L195_g011085, L195_g011595, L195_g013048, L195_g013269, L195_g014365, L195_g014434, L195_g014835
Mixed, incl. Epidermal patterning factor proteins, and External side of plasma membrane: L195_g051602, L195_g033131, L195_g037992, L195_g044427, L195_g020022, L195_g020363, L195_g021284, L195_g025430, L195_g026544, L195_g005164, L195_g007503, L195_g008112, L195_g012427
Mixed, incl. Inflorescence development, and Epidermal patterning factor proteins: L195_g044427, L195_g020363, L195_g021284, L195_g005164, L195_g007503, L195_g008112, L195_g012427
Eukaryotic 43S preinitiation complex: L195_g049800, L195_g050021, L195_g052203, L195_g061451, L195_g056460, L195_g027927, L195_g029389, L195_g030724, L195_g031790, L195_g034621, L195_g035816, L195_g039585, L195_g039999, L195_g041885, L195_g042602, L195_g036899, L195_g015064, L195_g015696, L195_g016514, L195_g019103, L195_g020030, L195_g020479, L195_g020460, L195_g025964, L195_g026285, L195_g002307, L195_g004260, L195_g006042, L195_g007328, L195_g008102, L195_g008823, L195_g011085, L195_g011595, L195_g013048, L195_g013269, L195_g014365, L195_g014434, L195_g014835
Mixed, incl. Peptide hormone binding, and C-terminally encoded peptide: L195_g029298, L195_g036510, L195_g019507, L195_g020169, L195_g005604, L195_g007277, L195_g010721
Eukaryotic 43S preinitiation complex: L195_g049800, L195_g050021, L195_g052203, L195_g056460, L195_g027927, L195_g029389, L195_g030724, L195_g031790, L195_g034621, L195_g035816, L195_g039585, L195_g039999, L195_g041885, L195_g036899, L195_g015064, L195_g015696, L195_g019103, L195_g020030, L195_g020479, L195_g026285, L195_g002307, L195_g006042, L195_g007328, L195_g008823, L195_g011595, L195_g013048, L195_g013269, L195_g014365, L195_g014434, L195_g014835
Eukaryotic 43S preinitiation complex: L195_g049800, L195_g050021, L195_g052203, L195_g030724, L195_g031790, L195_g035816, L195_g039585, L195_g036899, L195_g015064, L195_g015696, L195_g020030, L195_g026285, L195_g002307, L195_g006042, L195_g007328, L195_g011595, L195_g013048, L195_g014365, L195_g014434, L195_g014835
Mixed, incl. Cyclic nucleotide-monophosphate binding domain, and WRKY transcription factor, group IIc: L195_g056195, L195_g028698, L195_g031092, L195_g034949, L195_g035056, L195_g035580, L195_g044151, L195_g015231, L195_g018378, L195_g021690, L195_g023993, L195_g002357, L195_g002464, L195_g002648, L195_g000791, L195_g006191, L195_g010597, L195_g014335
Ion transport protein, and Leucine-rich repeat, typical subtype: L195_g056195, L195_g034949, L195_g035580, L195_g044151, L195_g015231, L195_g018378, L195_g023993, L195_g002357, L195_g002464, L195_g002648, L195_g006191, L195_g010597, L195_g014335
Ion transport protein, and Leucine-rich repeat, typical subtype: L195_g018378, L195_g023993, L195_g006191, L195_g010597, L195_g014335
Cyclic nucleotide-monophosphate binding domain, and Leucine rich repeat: L195_g056195, L195_g034949, L195_g044151, L195_g002357, L195_g002464, L195_g002648
Eukaryotic 43S preinitiation complex: L195_g049800, L195_g031790, L195_g035816, L195_g015696, L195_g026285, L195_g002307, L195_g006042, L195_g007328, L195_g014365, L195_g014434, L195_g014835
